Protein lipoylation via endogenous pathway in Streptomyces triticiradicis

Class: Protein modification. Proteins placed by automatic annotation (unreviewed entries).

Sub-pathway: protein N(6)-(lipoyl)lysine from octanoyl-[acyl-carrier-protein]
Step 1 of 2: lipoyl(octanoyl) transferase (EC 2.3.1.181). Genes: lipB (F8144_33945, A0A7J5D6M8)
  octanoyl-[ACP] + L-lysyl-[protein] = N(6)-octanoyl-L-lysyl-[protein] + holo-[ACP] + H(+) [RHEA:17665]
Step 2 of 2: lipoyl synthase (EC 2.8.1.8). Genes: lipA (F8144_33940, A0A7J5D720)
  [[Fe-S] cluster scaffold protein carrying a second [4Fe-4S](2+) cluster] + N(6)-octanoyl-L-lysyl-[protein] + 2 oxidized [2Fe-2S]-[ferredoxin] + 2 S-adenosyl-L-methionine + 4 H(+) = [[Fe-S] cluster scaffold protein] + N(6)-[(R)-dihydrolipoyl]-L-lysyl-[protein] + 4 Fe(3+) + 2 hydrogen sulfide + 2 5'-deoxyadenosine + 2 L-methionine + 2 reduced [2Fe-2S]-[ferredoxin] [RHEA:16585]
